UDP-alpha-D-xylose biosynthesis in Alteromonas pelagimontana

Class: Nucleotide-sugar biosynthesis. Proteins placed by automatic annotation (unreviewed entries).

Other members. Genes: CA267_007235 (A0A6M4MBR5)
